# beta-Lactam resistance - Tuber melanosporum
KEGG pathway tml01501
Organism: Tuber melanosporum (Eukaryotes > Fungi > Ascomycetes > Pezizomycetes)
Projected from a reference pathway through KEGG orthologs, so not all of it need apply to this organism.
Class: Human Diseases > Drug resistance: antimicrobial

The beta-lactam antibiotics are the most widely used group of antibiotics, which exert their effect by interfering with the structural crosslinking of peptidoglycans in bacterial cell walls. Over the past decades, a rapid increase in the number of beta-lactam-resistant clinical isolates is observed. Bacterial resistance to beta-lactam antibiotics can be achieved by any of the following strategies: producing inactivating enzymes called beta-lactamases, altering the beta-lactam targets of penicillin-binding proteins (PBPs), reducing transport of beta-lactams into the periplasmic space via changes in porins, and using the mechanisms for exclusion of beta-lactams by way of efflux pumps. Resistance may result from intrinsic properties of organisms, through gene mutations, and through plasmid- and transposon-specified genes.

## Genes
* GSTUM_00005119001: hypothetical protein [K01207; EC 3.2.1.52]
